Organism: Digitaria exilis
Source: MapMan bin assignment (PLAZA 5.0)

Genes assigned to this bin (3):
- Dexi5A01G0011080
- Dexi5A01G0011170
- Dexi5B01G0011450

MapMan bin: Cell cycle organisation > mitosis and meiosis > meiotic recombination > DNA strand exchange > RPA presynaptic filament assembly factor complex > component RPA3
Identifier: 13.3.5.4.4.3
Parent bin: Cell cycle organisation > mitosis and meiosis > meiotic recombination > DNA strand exchange > RPA presynaptic filament assembly factor complex
